Organism: Sorghum bicolor
Source: MapMan bin assignment (PLAZA 5.0)

SKP1-CUL1-FBX (SCF) E3 ligase (67):
LOC110431307, LOC110433716, LOC110435120, LOC110436572, LOC110437409, LOC8054901, LOC8055280, LOC8055508, LOC8056333, LOC8057434, LOC8058475, LOC8058947, LOC8061579, LOC8061806, LOC8062474, LOC8063136, LOC8063324, LOC8063496, LOC8063698, LOC8063875, LOC8064182, LOC8064383, LOC8064413, LOC8064872, LOC8064873,
LOC8066207, LOC8066279, LOC8066285, LOC8067011, LOC8067488, LOC8067589, LOC8067972, LOC8068217, LOC8068815, LOC8069394, LOC8070182, LOC8070292, LOC8072254, LOC8072612, LOC8072705, LOC8073850, LOC8074154, LOC8074696, LOC8075674, LOC8075980, LOC8076147, LOC8076647, LOC8077034, LOC8078119, LOC8078998,
LOC8079092, LOC8079263, LOC8080298, LOC8081481, LOC8082404, LOC8082413, LOC8083528, LOC8083603, LOC8083700, LOC8084433, LOC8085253, LOC8085666, LOC8086084, LOC8086363, LOC8086365, Sobic.001G272100, Sobic.008G042000

CUL3-BTB E3 ligase (24):
- LOC8056140 (BTB/POZ and TAZ domain-containing protein 1)
- LOC8061186 (BTB/POZ and MATH domain-containing protein 5)
- LOC8072230 (BTB/POZ and MATH domain-containing protein 1)
- LOC8074285 (BTB/POZ domain-containing protein NPY4)
- LOC8078360 (BTB/POZ domain-containing protein POB1)
- LOC8080881 (cullin-3A)
- LOC8062114 (BTB/POZ domain-containing protein NPY1)
- LOC8085854 (BTB/POZ domain-containing protein At1g50280)
- LOC8081575 (BTB/POZ and MATH domain-containing protein 3)
- LOC8056481 (BTB/POZ and TAZ domain-containing protein 1)
- LOC8055228 (BTB/POZ domain-containing protein At1g55760)
- LOC8054224 (BTB/POZ domain-containing protein At5g67385)
- LOC8064501 (BTB/POZ domain-containing protein NPY4)
- LOC8078663 (BTB/POZ and TAZ domain-containing protein 3)
- LOC8078044 (BTB/POZ domain-containing protein FBL11)
- LOC8073063 (BTB/POZ domain-containing protein POB1)
- LOC8067063 (BTB/POZ domain-containing protein At1g21780)
- LOC8065419 (BTB/POZ domain-containing protein NPY1)
- LOC8081864 (BTB/POZ domain-containing protein NPY4)
- LOC8054436 (BTB/POZ domain-containing protein At4g08455)
- LOC8066432 (cullin-3A)
- LOC8067600 (BTB/POZ domain-containing protein At1g01640)
- LOC110432248 (BTB/POZ and MATH domain-containing protein 5-like)
- LOC110436100 (BTB/POZ and TAZ domain-containing protein 2-like)

CUL4-DDB1 E3 ligase (12):
LOC110431960, LOC8057350, LOC8057643, LOC8059209, LOC8066563, LOC8069208, LOC8070513, LOC8074618, LOC8078944, LOC8080887, LOC8084141, LOC8084880

MapMan bin: Protein homeostasis > ubiquitin-proteasome system > ubiquitin-fold protein conjugation > Cullin-based ubiquitylation complexes
Identifier: 19.2.2.8
Parent bin: Protein homeostasis > ubiquitin-proteasome system > ubiquitin-fold protein conjugation
Child terms with annotated genes: Protein homeostasis > ubiquitin-proteasome system > ubiquitin-fold protein conjugation > Cullin-based ubiquitylation complexes > SKP1-CUL1-FBX (SCF) E3 ubiquitin ligase complexes (67); Protein homeostasis > ubiquitin-proteasome system > ubiquitin-fold protein conjugation > Cullin-based ubiquitylation complexes > CUL3-BTB E3 ubiquitin ligase complexes (24); Protein homeostasis > ubiquitin-proteasome system > ubiquitin-fold protein conjugation > Cullin-based ubiquitylation complexes > CUL4-DDB1 E3 ubiquitin ligase complexes (12)
